Vesicle trafficking > post-Golgi trafficking > clathrin coated vesicle (CCV) machinery > TPLATE cargo co-adaptor complex > component CAP1/ECA4
Cardamine hirsuta, MapMan bin assignment (PLAZA 5.0)

Identifier: 22.3.1.7.6
Parent bin: Vesicle trafficking > post-Golgi trafficking > clathrin coated vesicle (CCV) machinery > TPLATE cargo co-adaptor complex

Genes assigned to this bin (2):
- CARHR116020
- CARHR240180
